EMBL GEMs Chryseobacterium palustre DSM 21579: Cell Envelope Biosynthesis
Organism: Chryseobacterium palustre DSM 21579
120 reactions and 39 genes.
The model file names no subsystems; reactions are grouped by the subsystem or pathway that their identifiers have in BiGG, VMH, KEGG or MetaCyc, so a group may be only a fragment of its pathway.

1. 3-oxoacyl-[acyl-carrier-protein] reductase (n-C4:0) (3OAR40), EC 1.1.1.100
   Acetoacetyl-ACP + H+ + NADPH ⇌ (3R)-3-Hydroxyacyl-[acyl-carrier protein] + NADP+  (cytosol)
   Genes: WP_027376833.1

2. 3-hydroxyacyl-[acyl-carrier-protein] dehydratase (n-C4:0) (3HAD40), EC 4.2.1.58
   (3R)-3-Hydroxyacyl-[acyl-carrier protein] → But-2-enoyl-[acyl-carrier protein] + H2O  (cytosol)
   Genes: WP_027377983.1

3. Enoyl-[acyl-carrier-protein] reductase (NADH) (n-C4:0) (EAR40x), EC 2.3.1.-
   But-2-enoyl-[acyl-carrier protein] + H+ + NADH → Butyryl-ACP (n-C4:0ACP) + NAD+  (cytosol)
   Genes: WP_027376992.1 or WP_027377683.1

4. 3-oxoacyl-[acyl-carrier-protein] synthase (n-C6:0) (3OAS60), EC 2.3.1.86
   Butyryl-ACP (n-C4:0ACP) + H+ + Malonyl-[acyl-carrier protein] → 3-Oxohexanoyl-[acyl-carrier protein] + Acyl carrier protein + CO2  (cytosol)
   Genes: WP_027376136.1 or WP_027377311.1 or WP_027377984.1

5. 3-oxoacyl-[acyl-carrier-protein] reductase (n-C6:0) (3OAR60), EC 2.3.1.86
   3-Oxohexanoyl-[acyl-carrier protein] + H+ + NADPH ⇌ (R)-3-Hydroxyhexanoyl-[acyl-carrier protein] + NADP+  (cytosol)
   Genes: WP_027376833.1

6. 3-hydroxyacyl-[acyl-carrier-protein] dehydratase (n-C6:0) (3HAD60), EC 4.2.1.59
   (R)-3-Hydroxyhexanoyl-[acyl-carrier protein] → H2O + Trans-Hex-2-enoyl-[acyl-carrier protein]  (cytosol)
   Genes: WP_027377983.1

7. Enoyl-[acyl-carrier-protein] reductase (NADH) (n-C6:0) (EAR60x), EC 2.3.1.-
   H+ + NADH + Trans-Hex-2-enoyl-[acyl-carrier protein] → Hexanoyl-ACP (n-C6:0ACP) + NAD+  (cytosol)
   Genes: WP_027376992.1 or WP_027377683.1

8. 3-oxoacyl-[acyl-carrier-protein] synthase (n-C8:0) (3OAS80), EC 2.3.1.86
   H+ + Hexanoyl-ACP (n-C6:0ACP) + Malonyl-[acyl-carrier protein] → 3-Oxooctanoyl-[acyl-carrier protein] + Acyl carrier protein + CO2  (cytosol)
   Genes: WP_027376136.1 or WP_027377311.1 or WP_027377984.1

9. 3-oxoacyl-[acyl-carrier-protein] reductase (n-C8:0) (3OAR80), EC 2.3.1.86
   3-Oxooctanoyl-[acyl-carrier protein] + H+ + NADPH ⇌ (R)-3-Hydroxyoctanoyl-[acyl-carrier protein] + NADP+  (cytosol)
   Genes: WP_027376833.1

10. 3-hydroxyacyl-[acyl-carrier-protein] dehydratase (n-C8:0) (3HAD80), EC 4.2.1.59
   (R)-3-Hydroxyoctanoyl-[acyl-carrier protein] → H2O + Trans-Oct-2-enoyl-[acyl-carrier protein]  (cytosol)
   Genes: WP_027377983.1

11. Enoyl-[acyl-carrier-protein] reductase (NADH) (n-C8:0) (EAR80x), EC 2.3.1.-
   H+ + NADH + Trans-Oct-2-enoyl-[acyl-carrier protein] → NAD+ + Octanoyl-ACP (n-C8:0ACP)  (cytosol)
   Genes: WP_027376992.1 or WP_027377683.1

12. 3-oxoacyl-[acyl-carrier-protein] synthase (n-C10:0) (3OAS100), EC 2.3.1.86
   H+ + Malonyl-[acyl-carrier protein] + Octanoyl-ACP (n-C8:0ACP) → 3-Oxodecanoyl-[acyl-carrier protein] + Acyl carrier protein + CO2  (cytosol)
   Genes: WP_027376136.1 or WP_027377311.1 or WP_027377984.1

13. 3-oxoacyl-[acyl-carrier-protein] reductase (n-C10:0) (3OAR100), EC 2.3.1.86
   3-Oxodecanoyl-[acyl-carrier protein] + H+ + NADPH ⇌ (R)-3-Hydroxydecanoyl-[acyl-carrier protein] + NADP+  (cytosol)
   Genes: WP_027376833.1

14. 3-hydroxyacyl-[acyl-carrier-protein] dehydratase (n-C10:0) (3HAD100), EC 4.2.1.59
   (R)-3-Hydroxydecanoyl-[acyl-carrier protein] → H2O + Trans-Dec-2-enoyl-[acyl-carrier protein]  (cytosol)
   Genes: WP_027377983.1

15. Enoyl-[acyl-carrier-protein] reductase (NADH) (n-C10:0) (EAR100x), EC 2.3.1.-
   H+ + NADH + Trans-Dec-2-enoyl-[acyl-carrier protein] → Decanoyl-ACP (n-C10:0ACP) + NAD+  (cytosol)
   Genes: WP_027376992.1 or WP_027377683.1

16. 3-oxoacyl-[acyl-carrier-protein] synthase (n-C12:0) (3OAS120), EC 2.3.1.86
   Decanoyl-ACP (n-C10:0ACP) + H+ + Malonyl-[acyl-carrier protein] → 3-Oxododecanoyl-[acyl-carrier protein] + Acyl carrier protein + CO2  (cytosol)
   Genes: WP_027376136.1 or WP_027377311.1 or WP_027377984.1

17. 3-oxoacyl-[acyl-carrier-protein] reductase (n-C12:0) (3OAR120), EC 2.3.1.86
   3-Oxododecanoyl-[acyl-carrier protein] + H+ + NADPH ⇌ (R)-3-Hydroxydodecanoyl-[acyl-carrier protein] + NADP+  (cytosol)
   Genes: WP_027376833.1

18. 3-hydroxyacyl-[acyl-carrier-protein] dehydratase (n-C12:0) (3HAD120), EC 4.2.1.59
   (R)-3-Hydroxydodecanoyl-[acyl-carrier protein] → H2O + Trans-Dodec-2-enoyl-[acyl-carrier protein]  (cytosol)
   Genes: WP_027377983.1

19. Enoyl-[acyl-carrier-protein] reductase (NADH) (n-C12:0) (EAR120x), EC 2.3.1.-
   H+ + NADH + Trans-Dodec-2-enoyl-[acyl-carrier protein] → Dodecanoyl-ACP (n-C12:0ACP) + NAD+  (cytosol)
   Genes: WP_027376992.1 or WP_027377683.1

20. 3-oxoacyl-[acyl-carrier-protein] synthase (n-C14:0) (3OAS140), EC 2.3.1.86
   Dodecanoyl-ACP (n-C12:0ACP) + H+ + Malonyl-[acyl-carrier protein] → 3-Oxotetradecanoyl-[acyl-carrier protein] + Acyl carrier protein + CO2  (cytosol)
   Genes: WP_027376136.1 or WP_027377311.1 or WP_027377984.1

21. 3-oxoacyl-[acyl-carrier-protein] reductase (n-C14:0) (3OAR140), EC 2.3.1.86
   3-Oxotetradecanoyl-[acyl-carrier protein] + H+ + NADPH ⇌ (R)-3-Hydroxytetradecanoyl-[acyl-carrier protein] + NADP+  (cytosol)
   Genes: WP_027376833.1

22. 3-hydroxyacyl-[acyl-carrier-protein] dehydratase (n-C14:0) (3HAD140), EC 4.2.1.59
   (R)-3-Hydroxytetradecanoyl-[acyl-carrier protein] → H2O + Trans-Tetradec-2-enoyl-[acyl-carrier protein]  (cytosol)
   Genes: WP_027377983.1

23. Enoyl-[acyl-carrier-protein] reductase (NADH) (n-C14:0) (EAR140x), EC 2.3.1.-
   H+ + NADH + Trans-Tetradec-2-enoyl-[acyl-carrier protein] → Myristoyl-ACP (n-C14:0ACP) + NAD+  (cytosol)
   Genes: WP_027376992.1 or WP_027377683.1

24. 3-oxoacyl-[acyl-carrier-protein] synthase (n-C16:0) (3OAS160), EC 2.3.1.86
   H+ + Malonyl-[acyl-carrier protein] + Myristoyl-ACP (n-C14:0ACP) → 3-Oxohexadecanoyl-[acyl-carrier protein] + Acyl carrier protein + CO2  (cytosol)
   Genes: WP_027376136.1 or WP_027377311.1 or WP_027377984.1

25. 3-oxoacyl-[acyl-carrier-protein] reductase (n-C16:0) (3OAR160), EC 2.3.1.86
   3-Oxohexadecanoyl-[acyl-carrier protein] + H+ + NADPH ⇌ R-3-hydroxypalmitoyl-[acyl-carrier protein] + NADP+  (cytosol)
   Genes: WP_027376833.1

26. 3-hydroxyacyl-[acyl-carrier-protein] dehydratase (n-C16:0) (3HAD160), EC 4.2.1.59
   R-3-hydroxypalmitoyl-[acyl-carrier protein] → H2O + Trans-Hexadec-2-enoyl-[acyl-carrier protein]  (cytosol)
   Genes: WP_027377983.1

27. Enoyl-[acyl-carrier-protein] reductase (NADH) (n-C16:0) (EAR160x), EC 1.3.1.9
   H+ + NADH + Trans-Hexadec-2-enoyl-[acyl-carrier protein] → NAD+ + Palmitoyl-ACP (n-C16:0ACP)  (cytosol)
   Genes: WP_027376992.1 or WP_027377683.1

28. 3-oxoacyl-[acyl-carrier-protein] synthase (n-C18:0) (3OAS180), EC 2.3.1.41
   H+ + Malonyl-[acyl-carrier protein] + Palmitoyl-ACP (n-C16:0ACP) → 3-Oxooctadecanoyl-[acyl-carrier protein] + Acyl carrier protein + CO2  (cytosol)
   Genes: WP_027376136.1 or WP_027377311.1 or WP_027377984.1

29. 3-oxoacyl-[acyl-carrier-protein] reductase (n-C18:0) (3OAR180), EC 1.1.1.100
   3-Oxooctadecanoyl-[acyl-carrier protein] + H+ + NADPH ⇌ (R)-3-Hydroxyoctadecanoyl-[acyl-carrier protein] + NADP+  (cytosol)
   Genes: WP_027376833.1

30. 3-hydroxyacyl-[acyl-carrier-protein] dehydratase (n-C18:0) (3HAD180), EC 4.2.1.61
   (R)-3-Hydroxyoctadecanoyl-[acyl-carrier protein] → H2O + Trans-octadec-2-enoyl-[acyl-carrier protein]  (cytosol)
   Genes: WP_027377983.1

31. Enoyl-[acyl-carrier-protein] reductase (NADH) (n-C18:0) (EAR180x), EC 1.3.1.9
   H+ + NADH + Trans-octadec-2-enoyl-[acyl-carrier protein] → NAD+ + Octadecanoyl-ACP (n-C18:0ACP)  (cytosol)
   Genes: WP_027376992.1 or WP_027377683.1

32. Enoyl-[acyl-carrier-protein] reductase (NADPH) (n-C18:0) (EAR180y), EC 1.3.1.10
   H+ + NADPH + Trans-octadec-2-enoyl-[acyl-carrier protein] → NADP+ + Octadecanoyl-ACP (n-C18:0ACP)  (cytosol)
   Genes: WP_027376992.1

33. Acyl-[acyl-carrier-protein] synthetase (n-C14:0) (AACPS1), EC 6.2.1.20
   Acyl carrier protein + ATP + Tetradecanoate (n-C14:0) → AMP + Myristoyl-ACP (n-C14:0ACP) + Diphosphate  (cytosol)
   Genes: WP_027377771.1

34. Fatty-acyl-ACP hydrolase (FA140ACPHi), EC 3.1.2.14
   H2O + Myristoyl-ACP (n-C14:0ACP) → Acyl carrier protein + H+ + Tetradecanoate (n-C14:0)  (cytosol)
   Genes: WP_027376124.1

35. Acyl-[acyl-carrier-protein] synthetase  (n-C14:1) (AACPS2), EC 6.2.1.20
   Acyl carrier protein + ATP + Tetradecenoate (n-C14:1) → AMP + Diphosphate + Cis-tetradec-7-enoyl-[acyl-carrier protein] (n-C14:1)  (cytosol)
   Genes: WP_027377771.1

36. 3-oxoacyl-[acyl-carrier-protein] synthase (n-C16:1) (3OAS161), EC 2.3.1.41
   H+ + Malonyl-[acyl-carrier protein] + Cis-tetradec-7-enoyl-[acyl-carrier protein] (n-C14:1) → 3-oxo-cis-palm-9-eoyl-[acyl-carrier protein] + Acyl carrier protein + CO2  (cytosol)
   Genes: WP_027376136.1 or WP_027377311.1 or WP_027377984.1

37. 3-oxoacyl-[acyl-carrier-protein] reductase (n-C16:1) (3OAR161), EC 1.1.1.100
   3-oxo-cis-palm-9-eoyl-[acyl-carrier protein] + H+ + NADPH → (R)-3-hydroxy-cis-palm-9-eoyl-[acyl-carrier protein] + NADP+  (cytosol)
   Genes: WP_027376833.1

38. 3-hydroxyacyl-[acyl-carrier-protein] dehydratase (n-C16:1) (3HAD161), EC 4.2.1.61
   (R)-3-hydroxy-cis-palm-9-eoyl-[acyl-carrier protein] → H2O + Trans-3-cis-9-palmitoleoyl-[acyl-carrier protein]  (cytosol)
   Genes: WP_027377983.1

39. Enoyl-[acyl-carrier-protein] reductase (NADH) (n-C16:1) (EAR161x), EC 1.3.1.9
   H+ + NADH + Trans-3-cis-9-palmitoleoyl-[acyl-carrier protein] → Cis-hexadec-9-enoyl-[acyl-carrier protein] (n-C16:1) + NAD+  (cytosol)
   Genes: WP_027376992.1 or WP_027377683.1

40. 3-oxoacyl-[acyl-carrier-protein] synthase (n-C18:1) (3OAS181), EC 2.3.1.179
   H+ + Cis-hexadec-9-enoyl-[acyl-carrier protein] (n-C16:1) + Malonyl-[acyl-carrier protein] → 3-oxo-cis-vacc-11-enoyl-[acyl-carrier protein] + Acyl carrier protein + CO2  (cytosol)
   Genes: WP_027376136.1 or WP_027377311.1 or WP_027377984.1

41. 3-oxoacyl-[acyl-carrier-protein] reductase (n-C18:1) (3OAR181), EC 1.1.1.100
   3-oxo-cis-vacc-11-enoyl-[acyl-carrier protein] + H+ + NADPH → (R)-3-hydroxy-cis-vacc-11-enoyl-[acyl-carrier protein] + NADP+  (cytosol)
   Genes: WP_027376833.1

42. 3-hydroxyacyl-[acyl-carrier-protein] dehydratase (n-C18:1) (3HAD181), EC 4.2.1.61
   (R)-3-hydroxy-cis-vacc-11-enoyl-[acyl-carrier protein] → H2O + Trans-3-cis-11-vacceoyl-[acyl-carrier protein]  (cytosol)
   Genes: WP_027377983.1

43. Enoyl-[acyl-carrier-protein] reductase (NADH) (n-C18:1) (EAR181x), EC 1.3.1.9
   H+ + NADH + Trans-3-cis-11-vacceoyl-[acyl-carrier protein] → NAD+ + Cis-octadec-11-enoyl-[acyl-carrier protein] (n-C18:1)  (cytosol)
   Genes: WP_027376992.1 or WP_027377683.1

44. Enoyl-[acyl-carrier-protein] reductase (NADPH) (n-C18:1) (EAR181y), EC 1.3.1.10
   H+ + NADPH + Trans-3-cis-11-vacceoyl-[acyl-carrier protein] → NADP+ + Cis-octadec-11-enoyl-[acyl-carrier protein] (n-C18:1)  (cytosol)
   Genes: WP_027376992.1

45. Acyl-[acyl-carrier-protein] synthetase  (n-C16:0) (AACPS3), EC 6.2.1.20
   Acyl carrier protein + ATP + Hexadecanoate (n-C16:0) → AMP + Palmitoyl-ACP (n-C16:0ACP) + Diphosphate  (cytosol)
   Genes: WP_027377771.1

46. Fatty-acyl-ACP hydrolase (FA160ACPHi), EC 3.1.2.14
   H2O + Palmitoyl-ACP (n-C16:0ACP) → Acyl carrier protein + H+ + Hexadecanoate (n-C16:0)  (cytosol)
   Genes: WP_027376124.1

47. Acyl-[acyl-carrier-protein] synthetase  (n-C16:1) (AACPS4)
   Acyl carrier protein + ATP + Hexadecenoate (n-C16:1) → AMP + Cis-hexadec-9-enoyl-[acyl-carrier protein] (n-C16:1) + Diphosphate  (cytosol)
   Genes: WP_027377771.1

48. Fatty-acyl-ACP hydrolase (FA161ACPHi), EC 3.1.2.14
   H2O + Cis-hexadec-9-enoyl-[acyl-carrier protein] (n-C16:1) → Acyl carrier protein + H+ + Hexadecenoate (n-C16:1)  (cytosol)
   Genes: WP_027376124.1

49. Acyl-[acyl-carrier-protein] synthetase  (n-C18:1) (AACPS5)
   Acyl carrier protein + ATP + Octadecenoate (n-C18:1) → AMP + Cis-octadec-11-enoyl-[acyl-carrier protein] (n-C18:1) + Diphosphate  (cytosol)
   Genes: WP_027377771.1

50. Acyl-[acyl-carrier-protein] synthetase  (n-C18:0) (AACPS6), EC 6.2.1.20
   Acyl carrier protein + ATP + Octadecanoate (n-C18:0) → AMP + Octadecanoyl-ACP (n-C18:0ACP) + Diphosphate  (cytosol)
   Genes: WP_027377771.1

51. Acyl-[acyl-carrier-protein] synthetase  (n-C12:0) (AACPS7), EC 6.2.1.
   Acyl carrier protein + ATP + Dodecanoate (n-C12:0) → AMP + Dodecanoyl-ACP (n-C12:0ACP) + Diphosphate  (cytosol)
   Genes: WP_027377771.1

52. Fatty-acyl-ACP hydrolase (FA120ACPHi), EC 3.1.2.21
   Dodecanoyl-ACP (n-C12:0ACP) + H2O → Acyl carrier protein + Dodecanoate (n-C12:0) + H+  (cytosol)
   Genes: WP_027376124.1

53. Acyl-[acyl-carrier-protein] synthetase  (n-C10:0) (AACPS8), EC 6.2.1.20
   Acyl carrier protein + ATP + Decanoate (n-C10:0) → AMP + Decanoyl-ACP (n-C10:0ACP) + Diphosphate  (cytosol)
   Genes: WP_027377771.1

54. Fatty-acyl-ACP hydrolase (FA100ACPHi), EC 3.1.2.21
   Decanoyl-ACP (n-C10:0ACP) + H2O → Acyl carrier protein + Decanoate (n-C10:0) + H+  (cytosol)
   Genes: WP_027376124.1

55. Acyl-[acyl-carrier-protein] synthetase  (n-C8:0) (AACPS9), EC 6.2.1.
   Acyl carrier protein + ATP + Octanoate (n-C8:0) → AMP + Octanoyl-ACP (n-C8:0ACP) + Diphosphate  (cytosol)
   Genes: WP_027377771.1

56. Fatty-acyl-ACP hydrolase (FA80ACPHi), EC 3.1.2.21
   H2O + Octanoyl-ACP (n-C8:0ACP) → Acyl carrier protein + H+ + Octanoate (n-C8:0)  (cytosol)
   Genes: WP_027376124.1

57. Enoyl-[acyl-carrier-protein] reductase (NADPH) (n-C16:1) (EAR161y), EC 1.3.1.10
   H+ + NADPH + Trans-3-cis-9-palmitoleoyl-[acyl-carrier protein] → Cis-hexadec-9-enoyl-[acyl-carrier protein] (n-C16:1) + NADP+  (cytosol)
   Genes: WP_027376992.1

58. Fatty-acyl-ACP hydrolase (FA141ACPHi), EC 3.1.2.14
   H2O + Cis-tetradec-7-enoyl-[acyl-carrier protein] (n-C14:1) → Acyl carrier protein + H+ + Tetradecenoate (n-C14:1)  (cytosol)
   Genes: WP_027376124.1

59. Enoyl-[acyl-carrier-protein] reductase (NADPH) (n-C16:0) (EAR160y), EC 1.3.1.10
   H+ + NADPH + Trans-Hexadec-2-enoyl-[acyl-carrier protein] → NADP+ + Palmitoyl-ACP (n-C16:0ACP)  (cytosol)
   Genes: WP_027376992.1

60. Enoyl-[acyl-carrier-protein] reductase (NADPH) (n-C14:0) (EAR140y), EC 2.3.1.86
   H+ + NADPH + Trans-Tetradec-2-enoyl-[acyl-carrier protein] → Myristoyl-ACP (n-C14:0ACP) + NADP+  (cytosol)
   Genes: WP_027376992.1

61. Enoyl-[acyl-carrier-protein] reductase (NADPH) (n-C12:0) (EAR120y), EC 2.3.1.86
   H+ + NADPH + Trans-Dodec-2-enoyl-[acyl-carrier protein] → Dodecanoyl-ACP (n-C12:0ACP) + NADP+  (cytosol)
   Genes: WP_027376992.1

62. Enoyl-[acyl-carrier-protein] reductase (NADPH) (n-C10:0) (EAR100y), EC 2.3.1.86
   H+ + NADPH + Trans-Dec-2-enoyl-[acyl-carrier protein] → Decanoyl-ACP (n-C10:0ACP) + NADP+  (cytosol)
   Genes: WP_027376992.1

63. Trans-2-decenoyl-ACP isomerase (T2DECAI)
   Trans-Dec-2-enoyl-[acyl-carrier protein] ⇌ Cis-dec-3-enoyl-[acyl-carrier protein] (n-C10:1)  (cytosol)
   Genes: WP_027377983.1

64. 3-oxoacyl-[acyl-carrier-protein] synthase (n-C12:1) (3OAS121), EC 2.3.1.41
   Cis-dec-3-enoyl-[acyl-carrier protein] (n-C10:1) + H+ + Malonyl-[acyl-carrier protein] → 3-oxo-cis-dodec-5-enoyl-[acyl-carrier protein] + Acyl carrier protein + CO2  (cytosol)
   Genes: WP_027376136.1 or WP_027377311.1 or WP_027377984.1

65. 3-oxoacyl-[acyl-carrier-protein] reductase (n-C12:1) (3OAR121), EC 1.1.1.100
   3-oxo-cis-dodec-5-enoyl-[acyl-carrier protein] + H+ + NADPH → (R)-3-hydroxy-cis-dodec-5-enoyl-[acyl-carrier protein] + NADP+  (cytosol)
   Genes: WP_027376833.1

66. 3-hydroxyacyl-[acyl-carrier-protein] dehydratase (n-C12:1) (3HAD121), EC 4.2.1.61
   (R)-3-hydroxy-cis-dodec-5-enoyl-[acyl-carrier protein] → H2O + Trans-3-cis-5-dodecenoyl-[acyl-carrier protein]  (cytosol)
   Genes: WP_027377983.1

67. Enoyl-[acyl-carrier-protein] reductase (NADH) (n-C12:1) (EAR121x), EC 1.3.1.9
   H+ + NADH + Trans-3-cis-5-dodecenoyl-[acyl-carrier protein] → Cis-dodec-5-enoyl-[acyl-carrier protein] (n-C12:1) + NAD+  (cytosol)
   Genes: WP_027376992.1 or WP_027377683.1

68. 3-oxoacyl-[acyl-carrier-protein] synthase (n-C14:1) (3OAS141), EC 2.3.1.41
   Cis-dodec-5-enoyl-[acyl-carrier protein] (n-C12:1) + H+ + Malonyl-[acyl-carrier protein] → 3-oxo-cis-myristol-7-eoyl-[acyl-carrier protein] + Acyl carrier protein + CO2  (cytosol)
   Genes: WP_027376136.1 or WP_027377311.1 or WP_027377984.1

69. 3-oxoacyl-[acyl-carrier-protein] reductase (n-C14:1) (3OAR141), EC 1.1.1.100
   3-oxo-cis-myristol-7-eoyl-[acyl-carrier protein] + H+ + NADPH → (R)-3-hydroxy-cis-myristol-7-eoyl-[acyl-carrier protein] + NADP+  (cytosol)
   Genes: WP_027376833.1

70. 3-hydroxyacyl-[acyl-carrier-protein] dehydratase (n-C14:1) (3HAD141), EC 4.2.1.61
   (R)-3-hydroxy-cis-myristol-7-eoyl-[acyl-carrier protein] → H2O + Trans-3-cis-7-myristoleoyl-[acyl-carrier protein]  (cytosol)
   Genes: WP_027377983.1

71. Enoyl-[acyl-carrier-protein] reductase (NADH) (n-C14:1) (EAR141x), EC 1.3.1.9
   H+ + NADH + Trans-3-cis-7-myristoleoyl-[acyl-carrier protein] → NAD+ + Cis-tetradec-7-enoyl-[acyl-carrier protein] (n-C14:1)  (cytosol)
   Genes: WP_027376992.1 or WP_027377683.1

72. Enoyl-[acyl-carrier-protein] reductase (NADPH) (n-C14:1) (EAR141y), EC 1.3.1.10
   H+ + NADPH + Trans-3-cis-7-myristoleoyl-[acyl-carrier protein] → NADP+ + Cis-tetradec-7-enoyl-[acyl-carrier protein] (n-C14:1)  (cytosol)
   Genes: WP_027376992.1

73. Enoyl-[acyl-carrier-protein] reductase (NADPH) (n-C12:1) (EAR121y), EC 1.3.1.10
   H+ + NADPH + Trans-3-cis-5-dodecenoyl-[acyl-carrier protein] → Cis-dodec-5-enoyl-[acyl-carrier protein] (n-C12:1) + NADP+  (cytosol)
   Genes: WP_027376992.1

74. Enoyl-[acyl-carrier-protein] reductase (NADPH) (n-C8:0) (EAR80y), EC 2.3.1.86
   H+ + NADPH + Trans-Oct-2-enoyl-[acyl-carrier protein] → NADP+ + Octanoyl-ACP (n-C8:0ACP)  (cytosol)
   Genes: WP_027376992.1

75. Enoyl-[acyl-carrier-protein] reductase (NADPH) (n-C6:0) (EAR60y), EC 2.3.1.86
   H+ + NADPH + Trans-Hex-2-enoyl-[acyl-carrier protein] → Hexanoyl-ACP (n-C6:0ACP) + NADP+  (cytosol)
   Genes: WP_027376992.1

76. Enoyl-[acyl-carrier-protein] reductase (NADPH) (n-C4:0) (EAR40y), EC 2.3.1.86
   But-2-enoyl-[acyl-carrier protein] + H+ + NADPH → Butyryl-ACP (n-C4:0ACP) + NADP+  (cytosol)
   Genes: WP_027376992.1

77. D-alanine-D-alanine ligase (reversible) (ALAALAr), EC 6.3.2.4
   2 D-Alanine + ATP ⇌ ADP + D-Alanyl-D-alanine + H+ + Phosphate  (cytosol)
   Genes: WP_027376716.1

78. UDP-N-acetylmuramoyl-L-alanyl-D-glutamyl-meso-2,6-diaminopimeloyl-D-alanyl-D-alanine synthetase (UGMDDS), EC 6.3.2.10
   D-Alanyl-D-alanine + ATP + UDP-N-acetylmuramoyl-L-alanyl-D-gamma-glutamyl-meso-2,6-diaminopimelate → ADP + H+ + Phosphate + UDP-N-acetylmuramoyl-L-alanyl-D-glutamyl-meso-2,6-diaminopimeloyl-D-alanyl-D-alanine  (cytosol)
   Genes: WP_027377556.1

79. Phospho-N-acetylmuramoyl-pentapeptide-transferase (meso-2,6-diaminopimelate) (PAPPT3), EC 2.7.8.13
   Undecaprenyl phosphate + UDP-N-acetylmuramoyl-L-alanyl-D-glutamyl-meso-2,6-diaminopimeloyl-D-alanyl-D-alanine → Undecaprenyl-diphospho-N-acetylmuramoyl-L-alanyl-D-glutamyl-meso-2,6-diaminopimeloyl-D-alanyl-D-alanine + UMP  (cytosol)
   Genes: WP_027376901.1

80. UDP-N-acetylglucosamine-N-acetylmuramyl-(pentapeptide)pyrophosphoryl-undecaprenol N-acetylglucosamine transferase (UAGPT3), EC 2.4.1.227
   UDP-N-acetyl-D-glucosamine + Undecaprenyl-diphospho-N-acetylmuramoyl-L-alanyl-D-glutamyl-meso-2,6-diaminopimeloyl-D-alanyl-D-alanine → H+ + Undecaprenyl-diphospho-N-acetylmuramoyl-(N-acetylglucosamine)-L-ala-D-glu-meso-2,6-diaminopimeloyl-D-ala-D-ala + UDP  (cytosol)
   Genes: WP_027376898.1

81. Fatty-acid-CoA ligase (dodecanoate transport via vectoral Co-A coupling) (FACOAL120t2pp)
   ATP [cytosol] + CoA [cytosol] + Dodecanoate (n-C12:0) [periplasm] + H+ [periplasm] → AMP [cytosol] + Dodecanoyl-CoA (n-C12:0CoA) [cytosol] + H+ [cytosol] + Diphosphate [cytosol]
   Genes: WP_027376116.1

82. Fatty-acid-CoA ligase (tetradecanoate transport via vectoral Co-A coupling) (FACOAL140t2pp)
   ATP [cytosol] + CoA [cytosol] + H+ [periplasm] + Tetradecanoate (n-C14:0) [periplasm] → AMP [cytosol] + H+ [cytosol] + Diphosphate [cytosol] + Tetradecanoyl-CoA (n-C14:0CoA) [cytosol]
   Genes: WP_027376116.1

83. Fatty-acid-CoA thioesterase (tetradecanoate) (FACOAE140), EC 3.1.2.2
   H2O + Tetradecanoyl-CoA (n-C14:0CoA) → CoA + H+ + Tetradecanoate (n-C14:0)  (cytosol)
   Genes: WP_027375980.1

84. Fatty-acid-CoA ligase (tetradecenoate transport via vectoral Co-A coupling) (FACOAL141t2pp)
   ATP [cytosol] + CoA [cytosol] + H+ [periplasm] + Tetradecenoate (n-C14:1) [periplasm] → AMP [cytosol] + H+ [cytosol] + Diphosphate [cytosol] + Tetradecenoyl-CoA (n-C14:1CoA) [cytosol]
   Genes: WP_027376116.1

85. Fatty-acid-CoA ligase (hexadecanoate transport via vectoral Co-A coupling) (FACOAL160t2pp)
   ATP [cytosol] + CoA [cytosol] + H+ [periplasm] + Hexadecanoate (n-C16:0) [periplasm] → AMP [cytosol] + H+ [cytosol] + Palmitoyl-CoA (n-C16:0CoA) [cytosol] + Diphosphate [cytosol]
   Genes: WP_027376116.1

86. Fatty-acid-CoA thioesterase (hexadecanoate) (FACOAE160), EC 3.1.2.22
   H2O + Palmitoyl-CoA (n-C16:0CoA) → CoA + H+ + Hexadecanoate (n-C16:0)  (cytosol)
   Genes: WP_027375980.1

87. Fatty-acid-CoA ligase (hexadecenoate transport via vectoral Co-A coupling) (FACOAL161t2pp)
   ATP [cytosol] + CoA [cytosol] + H+ [periplasm] + Hexadecenoate (n-C16:1) [periplasm] → AMP [cytosol] + H+ [cytosol] + Hexadecenoyl-CoA (n-C16:1CoA) [cytosol] + Diphosphate [cytosol]
   Genes: WP_027376116.1

88. Fatty-acid-CoA thioesterase (hexadecenoate) (FACOAE161)
   H2O + Hexadecenoyl-CoA (n-C16:1CoA) → CoA + H+ + Hexadecenoate (n-C16:1)  (cytosol)
   Genes: WP_027375980.1

89. Fatty-acid-CoA ligase (octadecanoate transport via vectoral Co-A coupling) (FACOAL180t2pp)
   ATP [cytosol] + CoA [cytosol] + H+ [periplasm] + Octadecanoate (n-C18:0) [periplasm] → AMP [cytosol] + H+ [cytosol] + Diphosphate [cytosol] + Stearoyl-CoA (n-C18:0CoA) [cytosol]
   Genes: WP_027376116.1

90. Fatty-acid-CoA ligase (octadecenoate transport via vectoral Co-A coupling) (FACOAL181t2pp)
   ATP [cytosol] + CoA [cytosol] + H+ [periplasm] + Octadecenoate (n-C18:1) [periplasm] → AMP [cytosol] + H+ [cytosol] + Octadecenoyl-CoA (n-C18:1CoA) [cytosol] + Diphosphate [cytosol]
   Genes: WP_027376116.1

91. Fatty-acid-CoA ligase (hexanoate transport via vectoral Co-A coupling) (FACOAL60t2pp)
   ATP [cytosol] + CoA [cytosol] + H+ [periplasm] + Hexanoate (n-C6:0) [periplasm] → AMP [cytosol] + H+ [cytosol] + Hexanoyl-CoA (n-C6:0CoA) [cytosol] + Diphosphate [cytosol]
   Genes: WP_027376116.1

92. Glucosamine-1-phosphate N-acetyltransferase (G1PACT), EC 2.3.1.157
   Acetyl-CoA + D-Glucosamine 1-phosphate → N-Acetyl-D-glucosamine 1-phosphate + CoA + H+  (cytosol)
   Genes: WP_027376589.1

93. UDP-N-acetylglucosamine diphosphorylase (UAGDP), EC 2.7.7.23
   N-Acetyl-D-glucosamine 1-phosphate + H+ + UTP → Diphosphate + UDP-N-acetyl-D-glucosamine  (cytosol)
   Genes: WP_027376589.1

94. UDP-N-acetylglucosamine:undecaprenylphosphate N-acetylglucosamine -1-phosphate transferase (ACGAMT)
   UDP-N-acetyl-D-glucosamine + Undecaprenyl phosphate → UMP + Undecaprenyl diphospho N-acetyl-glucosamine  (cytosol)
   Genes: WP_027376014.1

95. UDP-N-acetylglucosamine 1-carboxyvinyltransferase (UAGCVT), EC 2.5.1.7
   Phosphoenolpyruvate + UDP-N-acetyl-D-glucosamine → Phosphate + UDP-N-acetyl-3-O-(1-carboxyvinyl)-D-glucosamine  (cytosol)
   Genes: WP_027377176.1

96. UDP-N-acetylenolpyruvoylglucosamine reductase (UAPGR), EC 1.3.1.98
   H+ + NADPH + UDP-N-acetyl-3-O-(1-carboxyvinyl)-D-glucosamine → NADP+ + UDP-N-acetylmuramate  (cytosol)
   Genes: WP_027376730.1

97. UDP-N-acetylmuramoyl-L-alanine synthetase (UAMAS), EC 6.3.2.8
   L-Alanine + ATP + UDP-N-acetylmuramate → ADP + H+ + Phosphate + UDP-N-acetylmuramoyl-L-alanine  (cytosol)
   Genes: WP_027376835.1 or WP_027376897.1

98. UDP-N-acetylmuramoyl-L-alanyl-D-glutamate synthetase (UAMAGS), EC 6.3.2.9
   ATP + D-Glutamate + UDP-N-acetylmuramoyl-L-alanine → ADP + H+ + Phosphate + UDP-N-acetylmuramoyl-L-alanyl-D-glutamate  (cytosol)
   Genes: WP_027376900.1

99. UDP-N-acetylmuramoyl-L-alanyl-D-glutamyl-meso-2,6-diaminopimelate synthetase (UAAGDS), EC 6.3.2.13
   Meso-2,6-Diaminoheptanedioate + ATP + UDP-N-acetylmuramoyl-L-alanyl-D-glutamate → ADP + H+ + Phosphate + UDP-N-acetylmuramoyl-L-alanyl-D-gamma-glutamyl-meso-2,6-diaminopimelate  (cytosol)
   Genes: WP_027376902.1

100. Glucose-1-phosphate thymidylyltransferase (G1PTT), EC 2.7.7.24
   DTTP + D-Glucose 1-phosphate + H+ → DTDPglucose + Diphosphate  (cytosol)
   Genes: WP_027375726.1 or WP_027377813.1

101. DTDPglucose 4,6-dehydratase (TDPGDH), EC 4.2.1.46
   DTDPglucose → DTDP-4-dehydro-6-deoxy-D-glucose + H2O  (cytosol)
   Genes: WP_027375725.1 or WP_027377814.1

102. DTDP-4-dehydrorhamnose 3,5-epimerase (TDPDRE), EC 5.1.3.13
   DTDP-4-dehydro-6-deoxy-D-glucose → DTDP-4-dehydro-6-deoxy-L-mannose  (cytosol)
   Genes: WP_027377815.1

103. DTDP-4-dehydrorhamnose reductase (TDPDRR), EC 1.1.1.133
   DTDP-4-dehydro-6-deoxy-L-mannose + H+ + NADPH → DTDP-L-rhamnose + NADP+  (cytosol)
   Genes: WP_034690435.1

104. UTP-glucose-1-phosphate uridylyltransferase (irreversible) (GALUi), EC 2.7.7.9
   D-Glucose 1-phosphate + H+ + UTP → Diphosphate + UDPglucose  (cytosol)
   Genes: WP_027376042.1

105. UDPglucose 6-dehydrogenase (UDPGD), EC 1.1.1.22
   H2O + 2 NAD+ + UDPglucose → 3 H+ + 2 NADH + UDP-D-glucuronate  (cytosol)
   Genes: WP_027377063.1

106. Glutamine-fructose-6-phosphate transaminase (GF6PTA), EC 2.6.1.16
   D-Fructose 6-phosphate + L-Glutamine → D-Glucosamine 6-phosphate + L-Glutamate  (cytosol)
   Genes: WP_027377660.1

107. Phosphoglucosamine mutase (PGAMT), EC 5.4.2.10
   D-Glucosamine 1-phosphate ⇌ D-Glucosamine 6-phosphate  (cytosol)

108. Glutamate racemase (GLUR), EC 5.1.1.3
   D-Glutamate ⇌ L-Glutamate  (cytosol)
   Genes: WP_027377365.1

109. Murein polymerizing transglycosylase (MPTGex)
   2 Undecaprenyl-diphospho-N-acetylmuramoyl-(N-acetylglucosamine)-L-ala-D-glu-meso-2,6-diaminopimeloyl-D-ala-D-ala → 2 H+ + Two linked disacharide pentapeptide murein units (uncrosslinked, middle of chain) + 2 Undecaprenyl diphosphate  (extracellular space)
   Genes: WP_027376424.1

110. Murein crosslinking transpeptidase 1A:(A2pm->D-ala) (periplasm) (MCTP1Aex)
   Two linked disacharide pentapeptide murein units (uncrosslinked, middle of chain) → D-Alanine + Two disacharide linked murein units, pentapeptide crosslinked tetrapeptide (A2pm->D-ala) (middle of chain)  (extracellular space)
   Genes: WP_027376424.1

111. Murein crosslinking transpeptidase 1B:(A2pm->A2pm) (periplasm) (MCTP1Bex)
   Two linked disacharide pentapeptide murein units (uncrosslinked, middle of chain) → D-Alanyl-D-alanine + Two disacharide linked murein units, pentapeptide corsslinked tripeptide (A2pm->A2pm) (middle of chain)  (extracellular space)
   Genes: WP_027376424.1

112. Murein polymerizing transglycosylase 2 (three linked units) (MPTG2ex)
   Two linked disacharide pentapeptide murein units (uncrosslinked, middle of chain) + Undecaprenyl-diphospho-N-acetylmuramoyl-(N-acetylglucosamine)-L-ala-D-glu-meso-2,6-diaminopimeloyl-D-ala-D-ala → H+ + Three linked disacharide pentapeptide murein units (uncrosslinked, middle of chain) + Undecaprenyl diphosphate  (extracellular space)
   Genes: WP_027376424.1

113. Murein crosslinking transpeptidase 1A:(A2pm->D-ala) (periplasm) (MCTP2Aex)
   Three linked disacharide pentapeptide murein units (uncrosslinked, middle of chain) → 2 D-Alanine + Three disacharide linked murein units (pentapeptide crosslinked tetrapeptide (A2pm->D-ala) tetrapeptide corsslinked tetrapeptide (A2pm->D-ala)) (middle of chain)  (extracellular space)
   Genes: WP_027376424.1

114. Undecaprenyl-diphosphatase (periplasm) (UDCPDPex)
   H2O + Undecaprenyl diphosphate → H+ + Phosphate + Undecaprenyl phosphate  (extracellular space)
   Genes: WP_027378057.1

115. Undecaprenyl-diphosphatase (UDCPDP)
   H2O + Undecaprenyl diphosphate → H+ + Phosphate + Undecaprenyl phosphate  (cytosol)
   Genes: WP_027378057.1

116. Undecaprenyl phosphate 4-amino-4-deoxy L-arabinose synthase (UPLA4NT)
   Undecaprenyl phosphate + Uridine 5''-diphospho-{beta}-4-deoxy-4-amino-L-arabinose → Undecaprenyl phosphate-4-amino-4-deoxy-L-arabinose + UDP  (cytosol)
   Genes: WP_027376268.1

117. Undecaprenyl-diphosphatase (periplasm) (UDCPDPpp)
   H2O + Undecaprenyl diphosphate → H+ + Phosphate + Undecaprenyl phosphate  (periplasm)
   Genes: WP_027378057.1

118. UDPgalactopyranose mutase (UDPGALM), EC 5.4.99.9
   UDPgalactose → UDP-D-galacto-1,4-furanose  (cytosol)
   Genes: WP_027377805.1 or WP_027377907.1

119. GDP-mannose phyrophosphatase (GDPMNP), EC 3.6.1.21
   GDP-D-mannose + H2O → GMP + 2 H+ + D-Mannose 1-phosphate  (cytosol)

120. Mannose-1-phosphate guanylyltransferase (GDP) (MAN1PT2), EC 2.7.7.22
   GDP + H+ + D-Mannose 1-phosphate → GDP-D-mannose + Phosphate  (cytosol)
   Genes: WP_051190448.1